5-methoxycarbonylmethyl-2-thiouridine-tRNA biosynthesis in Arabis alpina

Class: tRNA modification. Proteins placed by automatic annotation (unreviewed entries).

Member: molybdopterin-synthase adenylyltransferase (EC 2.7.7.80); molybdopterin synthase sulfurtransferase (EC 2.8.1.11). Genes: MOCS3 (AALP_Aa8g336600, A0A087GB63)
  [molybdopterin-synthase sulfur-carrier protein]-C-terminal Gly-Gly + ATP + H(+) = [molybdopterin-synthase sulfur-carrier protein]-C-terminal Gly-Gly-AMP + diphosphate [RHEA:43616]
  [molybdopterin-synthase sulfur-carrier protein]-C-terminal Gly-Gly-AMP + S-sulfanyl-L-cysteinyl-[cysteine desulfurase] + AH2 = [molybdopterin-synthase sulfur-carrier protein]-C-terminal-Gly-aminoethanethioate + L-cysteinyl-[cysteine desulfurase] + A + AMP + 2 H(+) [RHEA:48612]
Member: tRNA carboxymethyluridine synthase (EC 2.3.1.311). Genes: AALP_Aa8g277600 (A0A087G9W7)
  uridine(34) in tRNA + acetyl-CoA + S-adenosyl-L-methionine + H2O = 5-(carboxymethyl)uridine(34) in tRNA + 5'-deoxyadenosine + L-methionine + CoA + 2 H(+) [RHEA:61020]
Other members. Genes: AALP_Aa8g134800 (A0A087G6U1), NCS6 (AALP_Aa5g148100, A0A087GX57), AALP_Aa4g246400 (A0A087H5F7), AALP_Aa3g347700 (A0A087HDM8)
